White fat cell differentiation
Rattus norvegicus pathway, WikiPathways WP4149
This pathway was inferred from Mus musculus pathway WP2872 (rev 90848)] with a 100.0% conversion rate.
Classified as: signaling pathway; white fat cell

The transcription factors involved in white fat cell differentiation are shown, specifically their pattern of activity from the preadipocyte to the adipocyte (fat cells) stage. Adipose tissue, composed of white and brown adipose tissue, is composed of adipocytes. This pathway is primarily studied to understand factors that contribute to obesity and diabetes. Transcriptional and hormonal regulators of adipocyte formation are indicated.

Interactions (the order is not curated; it follows the arrows of the diagram):
1. Rora inhibits Cebpb
2. Rora -- Pparg
3. Cebpb inhibits Wnt10b
4. Cebpb leads to CEBPA
5. Cebpb -- Cebpd + AC131483.1 + Ebf1
6. Cebpb leads to Pparg
7. Wnt10b leads to Ctnna1 (dashed line)
8. Ctnna1 leads to Nr2f2
9. Nr2f2 <-> Gata2 (this step inhibits Tle3)
10. CEBPA leads to Differentiated adipocyte
11. CEBPA <-> Pparg
12. Pparg leads to Differentiated adipocyte
13. Pparg <-> Nr1h3
14. Nr1h3 leads to Srebf1
15. Srebf1 leads to Pparg
16. Rara inhibits Cebpb
17. Mecom leads to Pparg
18. Gata3 -- Nr2f2 (this step inhibits CEBPA)
19. Tcf7l1 leads to Pparg
20. cAMP leads to Klf4
21. cAMP leads to Creb1 (dashed line)
22. Klf4 <-> Egr2
23. Klf4 leads to Cebpb
24. Egr2 leads to Cebpb
25. Creb1 leads to Cebpb
26. Zfp423 leads to Pparg
27. Ebf1 leads to Pparg
28. Tle3 inhibits Wnt10b
29. Tle3 leads to Differentiated adipocyte
30. Ddit3 inhibits Cebpb
31. Ddit3 inhibits Cebpd
32. AC131483.1 leads to Pparg
33. Klf2 inhibits Pparg
34. Glucocorticoids leads to Nr3c1 (dashed line)
35. Nr3c1 leads to Cebpb
36. Nr3c1 leads to Cebpd
37. Nr3c1 leads to Pparg
38. Klf15 leads to Differentiated adipocyte
39. Klf15 leads to Pparg
40. Stat5b leads to Pparg
41. Irf4 inhibits Differentiated adipocyte
42. Ins2 leads to Creb1 (dashed line)
43. Ins2 -- Foxo1
44. Ins2 leads to Srebf1
45. Foxo1 inhibits Pparg
46. FBS leads to Stat5a (dashed line)
47. Stat5a leads to Pparg

Genes and proteins (32): Wnt10b, Ebf1, Srebf1, Cebpa, Cebpb, Mecom, Rora, Ddit3, Creb1, Irf3, Stat5b, Klf15, AC131483.1, Gata2, Tcf7l1, Zfp423, Egr2, Gata3, Nr2f2, Pparg, Nr1h3, Cebpd, Ctnna1, Klf4, Rara, Foxo1, Stat5a, Tle3, Ins2, Nr3c1, Irf4, Klf2

Metabolites: FBS, cAMP (CHEBI:17489), Glucocorticoids (CHEBI:24261)

Diagram labels: Preadipocyte
Literature for components:
- Tle3: PMID 21459326
References:
- Rosen ED et al. (2000) Molecular regulation of adipogenesis. Annu Rev Cell Dev Biol. PMID 11031233
- Siersbæk R et al. (2012) Transcriptional networks and chromatin remodeling controlling adipogenesis. Trends Endocrinol Metab. PMID 22079269
- Gubelmann C et al. (2014) Identification of the transcription factor ZEB1 as a central component of the adipogenic gene regulatory network. Elife. PMID 25163748
- Villanueva CJ et al. (2011) TLE3 Is a Dual-Function Transcriptional Coregulator of Adipogenesis. Cell Metab. PMID 21459326
- Rosen ED et al. (2006) Adipocyte differentiation from the inside out. Nat Rev Mol Cell Biol. PMID 17139329